Organism: Faecalibacterium prausnitzii. Proteins placed by automatic annotation (unreviewed entries).

Sub-pathway: L-threonine from L-aspartate
Step 1 of 5: aspartate kinase (EC 2.7.2.4). Genes: FPPS064S07_00758 (A0A564TXX0)
  L-aspartate + ATP = 4-phospho-L-aspartate + ADP [RHEA:23776]
Step 3 of 5: homoserine dehydrogenase (EC 1.1.1.3). Genes: hom (FPPS064S07_00756, A0A564TXU0)
  L-homoserine + NADP(+) = L-aspartate 4-semialdehyde + NADPH + H(+) [RHEA:15761]
Step 4 of 5: homoserine kinase (EC 2.7.1.39). Genes: thrB (FPPS064S07_00757, A0A329TNE7)
  L-homoserine + ATP = O-phospho-L-homoserine + ADP + H(+) [RHEA:13985]

Pathway: L-threonine biosynthesis (amino-acid biosynthesis) in Faecalibacterium prausnitzii.
